Pyrimidine metabolism in Rhodococcus fascians A44A A44a
Subsystem of EMBL GEMs Rhodococcus fascians A44A A44a, a genome-scale metabolic model of Rhodococcus fascians A44A A44a. It holds 3 reactions and 2 genes.
The model file names no subsystems; reactions are grouped by the subsystem or pathway that their identifiers have in BiGG, VMH, KEGG or MetaCyc, so a group may be only a fragment of its pathway.

1. DCTP deaminase (DCTPD2), EC 3.5.4.13
   CTP + H+ + H2O => Ammonium + UTP  (cytosol)
   Genes: WP_019665613.1

2. ITP:cytidine 5'-phosphotransferase (ITCY), EC 2.7.1.48
   Cytidine + ITP => CMP + H+ + IDP  (cytosol)
   Genes: WP_019663511.1

3. Uridine kinase (ITP:Uridine) (URIK3), EC 2.7.1.48
   ITP + Uridine => H+ + IDP + UMP  (cytosol)
   Genes: WP_019663511.1

Genes: WP_019665613.1, WP_019663511.1